# Protein homeostasis > ubiquitin-proteasome system > ubiquitin-fold protein conjugation > Cullin-based ubiquitylation complexes > SKP1-CUL1-FBX (SCF) E3 ubiquitin ligase complexes > scaffold component CUL1/CUL2

Organism: Durio zibethinus
Source: MapMan bin assignment (PLAZA 5.0)

Genes assigned to this bin (7):
- Duzib133G0733
- Duzib133G1097
- Duzib138G0518
- Duzib151G0035
- Duzib151G0191
- Duzib211G0021
- Duzib211G0471

Identifier: 19.2.2.8.1.1
Parent bin: Protein homeostasis > ubiquitin-proteasome system > ubiquitin-fold protein conjugation > Cullin-based ubiquitylation complexes > SKP1-CUL1-FBX (SCF) E3 ubiquitin ligase complexes
